UMP biosynthesis via de novo pathway in Fuscibacter oryzae

Class: Pyrimidine metabolism. Proteins placed by automatic annotation (unreviewed entries).

Sub-pathway: (S)-dihydroorotate from bicarbonate
Step 1 of 3: carbamoyl-phosphate synthase (glutamine-hydrolyzing) (EC 6.3.5.5); glutaminase (EC 3.5.1.2). Genes: carA (JI744_11205, A0A8J7SSV6)
  hydrogencarbonate + L-glutamine + 2 ATP + H2O = carbamoyl phosphate + L-glutamate + 2 ADP + phosphate + 2 H(+) [RHEA:18633]
  L-glutamine + H2O = L-glutamate + NH4(+) [RHEA:15889]
Step 1 of 3: carbamoyl-phosphate synthase (glutamine-hydrolyzing) (EC 6.3.5.5); carbamoyl-phosphate synthase (ammonia) (EC 6.3.4.16). Genes: carB (JI744_10575, A0A8J7MVV0)
  hydrogencarbonate + L-glutamine + 2 ATP + H2O = carbamoyl phosphate + L-glutamate + 2 ADP + phosphate + 2 H(+) [RHEA:18633]
  hydrogencarbonate + NH4(+) + 2 ATP = carbamoyl phosphate + 2 ADP + phosphate + 2 H(+) [RHEA:18029]
Step 2 of 3: aspartate carbamoyltransferase (EC 2.1.3.2). Genes: pyrB (JI744_12220, A0A8J7MRW0)
  carbamoyl phosphate + L-aspartate = N-carbamoyl-L-aspartate + phosphate + H(+) [RHEA:20013]
Step 3 of 3: dihydroorotase (EC 3.5.2.3). Genes: pyrC (JI744_06300, A0A8J7SRM8)
  (S)-dihydroorotate + H2O = N-carbamoyl-L-aspartate + H(+) [RHEA:24296]

Sub-pathway: orotate from (S)-dihydroorotate (quinone route)
Step 1 of 1: dihydroorotate dehydrogenase (quinone) (EC 1.3.5.2). Genes: JI744_17280 (A0A8J7SXC8)
  (S)-dihydroorotate + a quinone = orotate + a quinol [RHEA:30187]

Sub-pathway: UMP from orotate
Step 1 of 2: orotate phosphoribosyltransferase (EC 2.4.2.10). Genes: pyrE (JI744_06295, A0A8J7SSG8)
  orotidine 5'-phosphate + diphosphate = orotate + 5-phospho-alpha-D-ribose 1-diphosphate [RHEA:10380]
Step 2 of 2: orotidine-5'-phosphate decarboxylase (EC 4.1.1.23). Genes: pyrF (JI744_13775, A0A8J7MWS7)
  orotidine 5'-phosphate + H(+) = UMP + CO2 [RHEA:11596]
